A KEGG organism pathway
Organism: Halobaculum magnesiiphilum (Prokaryotes > Archaea > Methanobacteriota > Halobaculum)
The steps and any description are KEGG's general ones. This genome's genes are matched to them by orthology.

Reactions:
Starch => D-Glucose 1-phosphate. Starch + Orthophosphate <=> Amylose + D-Glucose 1-phosphate (R02111, EC 2.4.1.1). Catalysed by 4-alpha-glucanotransferase: malQ (K6T50_03150).
D-Glucose 1-phosphate <=> D-Glucose 6-phosphate (R08639, EC 5.4.2.2). Catalysed by phosphomannomutase / phosphoglucomutase: glmM (K6T50_09255).
D-Glucose => D-Glucose 6-phosphate. ATP + D-Glucose <=> ADP + D-Glucose 6-phosphate (R00299, EC 2.7.1.2). Catalysed by glucokinase: K6T50_12120.
D-Glucose 6-phosphate <=> D-Fructose 6-phosphate (R00771, EC 5.3.1.9). Catalysed by glucose-6-phosphate isomerase: K6T50_07535.
Starch <=> Dextrin + Maltose (R02112, EC 3.2.1.1). Catalysed by maltose alpha-D-glucosyltransferase / alpha-amylase: K6T50_12700.
Maltose <=> alpha,alpha-Trehalose (R01557, EC 5.4.99.16). Catalysed by maltose alpha-D-glucosyltransferase / alpha-amylase: K6T50_12700.
Maltose => D-Glucose + Amylose. Amylose + n D-Glucose <=> n Maltose (R05196, EC 2.4.1.25). Catalysed by 4-alpha-glucanotransferase: malQ.
Maltodextrin => Maltose. Maltodextrin + H2O <=> Maltose (R11262, EC 3.2.1.1). Catalysed by maltose alpha-D-glucosyltransferase / alpha-amylase: K6T50_12700.
Sucrose => D-Glucose + D-Fructose. Sucrose + H2O <=> D-Fructose + D-Glucose (R00801, EC 3.2.1.26). Catalysed by beta-fructofuranosidase: K6T50_07695, K6T50_11650.
D-Fructose => D-Fructose 6-phosphate. ATP + D-Fructose <=> ADP + D-Fructose 6-phosphate (R00760, EC 2.7.1.4). Catalysed by fructokinase: K6T50_05870.
Sucrose 6-phosphate => D-Fructose + D-Glucose 6-phosphate. Sucrose 6-phosphate + H2O <=> D-Fructose + D-Glucose 6-phosphate (R03921, EC 3.2.1.26). Catalysed by beta-fructofuranosidase: K6T50_07695, K6T50_11650.
Sucrose => Levan + D-Glucose. D-Glucose + Levan <=> Sucrose + Levan (R05140, EC 2.4.1.10). Catalysed by levansucrase: K6T50_07700.

Name of this pathway: Starch and sucrose metabolism - Halobaculum magnesiiphilum
KEGG pathway hmp00500
Class: Metabolism > Carbohydrate metabolism
